Organism: Paracoccus aurantiacus. Proteins placed by automatic annotation (unreviewed entries).

Sub-pathway: phosphatidylglycerol from CDP-diacylglycerol
Step 2 of 2: phosphatidylglycerophosphatase (EC 3.1.3.27). Genes: FQV27_04080 (A0A5C6S9I0)
  a 1,2-diacyl-sn-glycero-3-phospho-(1'-sn-glycero-3'-phosphate) + H2O = a 1,2-diacyl-sn-glycero-3-phospho-(1'-sn-glycerol) + phosphate [RHEA:33751]

Pathway: phosphatidylglycerol biosynthesis (phospholipid metabolism) in Paracoccus aurantiacus.
